Organism: Aurantimonas HBX-1, genome GCF_021391535.1 (Alphaproteobacteria); 5 of 8 orthologous groups of one pathway present.

- CysN, Sulfate adenylyltransferase large subunit (COG2895; EC 2.7.7.4): LXB15_RS20010 (WP_233950106.1, 575 aa)
  sulfate + ATP + H(+) = adenosine 5'-phosphosulfate + diphosphate
- CysH, Phosphoadenylyl sulfate (PAPS) reductase (COG0175; EC 1.8.4.8): LXB15_RS20015 (WP_233950107.1, 300 aa), LXB15_RS20020 (WP_233950108.1, 262 aa)
  [thioredoxin]-disulfide + sulfite + adenosine 3',5'-bisphosphate + 2 H(+) = [thioredoxin]-dithiol + 3'-phosphoadenylyl sulfate
- CysI, Sulfite reductase beta subunit (hemoprotein) (COG0155; EC 1.8.1.2): LXB15_RS20030 (WP_233950110.1, 563 aa)
  hydrogen sulfide + 3 NADP(+) + 3 H2O = sulfite + 3 NADPH + 4 H(+)
- CysE, Serine acetyltransferase (COG1045; EC 2.3.1.30): LXB15_RS09740 (WP_233952845.1, 274 aa)
  L-serine + acetyl-CoA = O-acetyl-L-serine + CoA
- CysK, Cysteine synthase (COG0031; EC 2.5.1.47): LXB15_RS10050 (WP_233952923.1, 348 aa), LXB15_RS18070 (WP_233949758.1, 341 aa)
  O-acetyl-L-serine + hydrogen sulfide = L-cysteine + acetate
Not found in this genome: MET3 (COG2046), CysC (COG0529), CysJ (COG0369)

Pathway or system: Cysteine biosynthesis.
